Molybdopterin biosynthesis in Paraburkholderia bannensis

Class: Cofactor biosynthesis. Proteins placed by automatic annotation (unreviewed entries).

Member: molybdopterin synthase (EC 2.8.1.12). Genes: F4827_004570 (A0A7W9WUU4)
  2 [molybdopterin-synthase sulfur-carrier protein]-C-terminal-Gly-aminoethanethioate + cyclic pyranopterin phosphate + H2O = molybdopterin + 2 [molybdopterin-synthase sulfur-carrier protein]-C-terminal Gly-Gly + 2 H(+) [RHEA:26333]
Member: molybdopterin adenylyltransferase (EC 2.7.7.75). Genes: F4827_000173 (A0A7W9TSF7)
  molybdopterin + ATP + H(+) = adenylyl-molybdopterin + diphosphate [RHEA:31331]
Member: molybdopterin molybdotransferase (EC 2.10.1.1). Genes: F4827_000134 (A0A7W9TU97), F4827_004568 (A0A7W9U0Q8)
  adenylyl-molybdopterin + molybdate = Mo-molybdopterin + AMP + H(+) [RHEA:35047]
Member: GTP 3',8-cyclase (EC 4.1.99.22). Genes: moaA (F4827_000132, A0A7W9TRT7), moaA (F4827_004187, A0A7W9TZL7)
  GTP + AH2 + S-adenosyl-L-methionine = (8S)-3',8-cyclo-7,8-dihydroguanosine 5'-triphosphate + 5'-deoxyadenosine + L-methionine + A + H(+) [RHEA:49576]
Member: cyclic pyranopterin monophosphate synthase (EC 4.6.1.17). Genes: moaC (F4827_000503, A0A7W9TT05)
  (8S)-3',8-cyclo-7,8-dihydroguanosine 5'-triphosphate = cyclic pyranopterin phosphate + diphosphate [RHEA:49580]
Other members. Genes: F4827_004188 (A0A7W9TZQ6)
